Protein lipoylation via endogenous pathway in Polaromonas vacuolata

Class: Protein modification. Proteins placed by automatic annotation (unreviewed entries).

Sub-pathway: protein N(6)-(lipoyl)lysine from octanoyl-[acyl-carrier-protein]
Step 1 of 2: lipoyl(octanoyl) transferase (EC 2.3.1.181). Genes: lipB (HC248_00181, A0A6H2H4Y5)
  octanoyl-[ACP] + L-lysyl-[protein] = N(6)-octanoyl-L-lysyl-[protein] + holo-[ACP] + H(+) [RHEA:17665]
Step 2 of 2: lipoyl synthase (EC 2.8.1.8). Genes: lipA (HC248_00180, A0A6H2H4Y9)
  [[Fe-S] cluster scaffold protein carrying a second [4Fe-4S](2+) cluster] + N(6)-octanoyl-L-lysyl-[protein] + 2 oxidized [2Fe-2S]-[ferredoxin] + 2 S-adenosyl-L-methionine + 4 H(+) = [[Fe-S] cluster scaffold protein] + N(6)-[(R)-dihydrolipoyl]-L-lysyl-[protein] + 4 Fe(3+) + 2 hydrogen sulfide + 2 5'-deoxyadenosine + 2 L-methionine + 2 reduced [2Fe-2S]-[ferredoxin] [RHEA:16585]
